MapMan bin: Coenzyme metabolism > molybdenum cofactor biosynthesis > molybdopterin biosynthesis > molybdopterin synthase complex > sulfur carrier component CNX7
Species: Sequoiadendron giganteum
Database: MapMan bin assignment (PLAZA 5.0)
Identifier: 7.1.2.2.2
Parent bin: Coenzyme metabolism > molybdenum cofactor biosynthesis > molybdopterin biosynthesis > molybdopterin synthase complex

Genes assigned to this bin (1):
- SEGI_06051
